One subsystem of AGORA2 Acinetobacter johnsonii ANC 3681, a genome-scale metabolic model of Acinetobacter johnsonii ANC 3681, version 2.01: 17 reactions and 12 genes.

1. Deoxyribokinase, EC 2.7.1.15
   ATP + 2-deoxy-D-ribose => 2-deoxy-D-ribose 5-phosphate(2-) + ADP + proton  (cytosol)
   Genes: F946_RS09910
   Rhea 30874; KEGG R02750; MetaNetX MNXR97781

2. 2-Deoxy-D-Ribose 1-Phosphate 1, 5-Phosphomutase Ec:5.4.2.7
   2-Deoxy-D-ribose 1-phosphate <=> 2-deoxy-D-ribose 5-phosphate(2-)  (cytosol)
   Genes: epmB
   MetaNetX MNXR4396

3. Sedoheptulose 1,7-bisphosphate D-glyceraldehyde-3-phosphate-lyase, EC 4.1.2.13
   Sedoheptulose 1,7-bisphosphate <=> Dihydroxyacetone phosphate + D-Erythrose 4-phosphate  (cytosol)
   Genes: fba
   MetaNetX MNXR2186

4. Transaldolase, EC 2.2.1.2
   Glyceraldehyde 3-phosphate + Sedoheptulose 7-phosphate <=> D-Erythrose 4-phosphate + D-Fructose 6-phosphate  (cytosol)
   Genes: 1217662.4.3192_41.peg
   KEGG R01827; MetaNetX MNXR104715

5. Transketolase, EC 2.2.1.1
   D-Erythrose 4-phosphate + D-xylulose 5-phosphate(2-) <=> D-Fructose 6-phosphate + Glyceraldehyde 3-phosphate  (cytosol)
   Genes: 1217662.4.3272_42.peg
   KEGG R01830; MetaNetX MNXR104869

6. D-xylulose-5-phosphate:thiamin diphosphate glycolaldehydetransferase
   proton + Thiamine diphosphate + D-xylulose 5-phosphate(2-) <=> alpha,beta-Dihydroxyethyl-ThDP + Glyceraldehyde 3-phosphate  (cytosol)
   Genes: dxs

7. Transketolase, EC 2.2.1.1
   alpha-D-Ribose 5-phosphate + D-xylulose 5-phosphate(2-) <=> Glyceraldehyde 3-phosphate + Sedoheptulose 7-phosphate  (cytosol)
   Genes: 1217662.4.3272_42.peg
   MetaNetX MNXR104868

8. Glucose dehydrogenase (ubiquinone-8 as acceptor), periplasmatic
   D-glucose [periplasm] + Water [periplasm] + Ubiquinone-8 [cytosol] => D-gluconate [periplasm] + proton [periplasm] + Ubiquinol-8 [cytosol]

9. Gluconate dehydratase, EC 4.2.1.39
   D-gluconate => 2-Dehydro-3-deoxy-D-gluconate + Water  (cytosol)
   Genes: garD
   MetaNetX MNXR7637

10. beta-D-Glucose:quinone 1-oxoreductase (menaquinone)
   beta D-glucose + Menaquinone 8 <=> Gluconolactone + Menaquinol 8  (cytosol)
   Genes: 1217662.4.2627_17.peg

11. beta-D-Glucose:quinone 1-oxoreductase (ubiquinone), irreversible
   beta D-glucose + Ubiquinone-8 => Gluconolactone + Ubiquinol-8  (cytosol)
   Genes: 1217662.4.2627_17.peg

12. Phosphopentomutase, EC 5.4.2.-, 5.4.2.2, 5.4.2.7
   alpha-D-Ribose 1-phosphate <=> alpha-D-Ribose 5-phosphate  (cytosol)
   Genes: epmB
   MetaNetX MNXR103115

13. Phosphoribosylpyrophosphate Synthetase, EC 2.7.6.1
   ATP + alpha-D-Ribose 5-phosphate <=> AMP + proton + 5-Phospho-alpha-D-ribose 1-diphosphate  (cytosol)
   Genes: F946_RS12440 or F946_RS12440
   MetaNetX MNXR103215

14. Ribose-5-Phosphate Isomerase, EC 5.3.1.6
   alpha-D-Ribose 5-phosphate <=> D-ribulose 5-phosphate(2-)  (cytosol)
   Genes: 1217662.4.1943_39.peg
   MetaNetX MNXR104084

15. Ribulose 5-Phosphate 3-Epimerase, EC 5.1.3.1
   D-ribulose 5-phosphate(2-) <=> D-xylulose 5-phosphate(2-)  (cytosol)
   Genes: rpe or rpe
   KEGG R01529; MetaNetX MNXR104083

16. Ribokinase, EC 2.7.1.15
   ATP + D-ribose => ADP + proton + alpha-D-Ribose 5-phosphate  (cytosol)
   Genes: F946_RS09910
   MetaNetX MNXR103431

17. D-Ribulokinase, EC 2.7.1.47
   ATP + D-ribulose => ADP + proton + D-ribulose 5-phosphate(2-)  (cytosol)
   Genes: thiM or thiM

Genes: F946_RS09910, fba, garD, 1217662.4.2627_17.peg, epmB, F946_RS12440, thiM, rpe, 1217662.4.1943_39.peg, 1217662.4.3192_41.peg, dxs, 1217662.4.3272_42.peg

Subsystem: Pentose phosphate pathway